RNA degradation - Xiphias gladius (swordfish)
KEGG pathway xgl03018
Organism: Xiphias gladius (swordfish) (Eukaryotes > Animals > Fishes > other Teleostei)
Projected from a reference pathway through KEGG orthologs, so not all of it need apply to this organism.
Class: Genetic Information Processing > Folding, sorting and degradation

Interactions and regulation (reference wiring, genes placed by orthology)
* pan2 binds pan3.
* pabpc4 group (pabpc4, 120784333 [PABPC], 120786237 [PABPC], 120804517 [PABPC]) binds tob1a group (tob1a, tob1b, btg1, btg3, btg4, si:dkey-79d12.5, 120785906 [TOB]).
* pabpc4 group activates pan3 by binding.
* pabpc4 group activates cnot7/cnot8.

Genes
* pfkmb (120783293): phosphofructokinase, muscle b [K00850; EC 2.7.1.11]
* pfkpa (120789664): ATP-dependent 6-phosphofructokinase, platelet type isoform X1 [K00850; EC 2.7.1.11]
* 120798827: ATP-dependent 6-phosphofructokinase, platelet type-like isoform X1 [K00850; EC 2.7.1.11]
* pfkla (120801128): ATP-dependent 6-phosphofructokinase, liver type [K00850; EC 2.7.1.11]
* pfkma (120803764): phosphofructokinase, muscle a [K00850; EC 2.7.1.11]
* 120796926: polyribonucleotide nucleotidyltransferase [K00962; EC 2.7.7.8]
* parn (120799894): poly(A)-specific ribonuclease [K01148; EC 3.1.13.4]
* eno1b (120783406): enolase 1b, (alpha) [K01689; EC 4.2.1.11]
* 120784103: gamma-enolase-like [K01689; EC 4.2.1.11]
* 120786334: gamma-enolase-like [K01689; EC 4.2.1.11]
* eno3 (120797267): beta-enolase [K01689; EC 4.2.1.11]
* eno1a (120803828): enolase 1a, (alpha) isoform X1 [K01689; EC 4.2.1.11]
* 120784522: non-canonical poly(A) RNA polymerase PAPD5/7 [K03514; EC 2.7.7.19]
* tent4a (120786915): non-canonical poly(A) RNA polymerase PAPD5/7 [K03514; EC 2.7.7.19]
* tent4b (120792746): non-canonical poly(A) RNA polymerase PAPD5/7 [K03514; EC 2.7.7.19]
* exosc9 (120799659): exosome complex component RRP45 [K03678]
* exosc2 (120806431): exosome complex component RRP4 [K03679]
* hspa9 (120785595): stress-70 protein, mitochondrial [K04043]
* hspd1 (120801134): 60 kDa heat shock protein, mitochondrial [K04077; EC 5.6.1.7]
* exosc1 (120800533): exosome complex component CSL4 [K07573]
* cnot4a (120793359): CCR4-NOT transcription complex subunit 4 [K10643; EC 2.3.2.27]
* cnot4b (120800490): CCR4-NOT transcription complex subunit 4 [K10643; EC 2.3.2.27]
* exosc4 (120798524): exosome complex component RRP41 [K11600]
* pan2 (120804205): PAB-dependent poly(A)-specific ribonuclease subunit 2 [K12571; EC 3.1.13.4]
* pan3 (120789681): PAB-dependent poly(A)-specific ribonuclease subunit 3 [K12572]
* cnot3a (120784539): CCR4-NOT transcription complex subunit 3 [K12580]
* cnot3b (120786349): CCR4-NOT transcription complex subunit 3 [K12580]
* cnot7 (120785806): CCR4-NOT transcription complex subunit 7/8 [K12581]
* cnot8 (120802296): CCR4-NOT transcription complex subunit 7/8 [K12581]
* dcps (120785385): m7GpppX diphosphatase [K12584; EC 3.6.1.59]
* dis3 (120796390): exosome complex exonuclease DIS3/RRP44 [K12585; EC 3.1.13.-]
* exosc8 (120802347): exosome complex component RRP43 [K12586]
* exosc6 (120793734): exosome complex component MTR3 [K12587]
* exosc7 (120786236): exosome complex component RRP42 [K12589]
* exosc5 (120791697): exosome complex component RRP46 [K12590]
* exosc10 (120803294): exosome complex exonuclease RRP6 [K12591; EC 3.1.13.-]
* c1d (120796781): exosome complex protein LRP1 [K12592]
* mphosph6 (120792725): M-phase phosphoprotein 6, animal type [K12593]
* 120785667: protein AIR1/2 [K12597]
* zcchc7 (120800690): protein AIR1/2 [K12597]
* mtrex (120806399): exosome RNA helicase MTR4 [K12598; EC 5.6.2.6]
* skic2 (120786110): antiviral helicase SKI2 [K12599; EC 5.6.2.6]
* skic3 (120805146): superkiller protein 3 [K12600]
* skic8 (120792775): WD repeat-containing protein 61 [K12602]
* 120785049: CCR4-NOT transcription complex subunit 6 [K12603; EC 3.1.13.4]
* cnot6l (120804899): CCR4-NOT transcription complex subunit 6 [K12603; EC 3.1.13.4]
* cnot1 (120793214): CCR4-NOT transcription complex subunit 1 [K12604]
* cnot2 (120792681): CCR4-NOT transcription complex subunit 2 [K12605]
* 120802289: CCR4-NOT transcription complex subunit 2 [K12605]
* cnot9 (120787464): CCR4-NOT transcription complex subunit 9 [K12606]
* 120801504: CCR4-NOT transcription complex subunit 9 [K12606]
* cnot10 (120784172): CCR4-NOT transcription complex subunit 10 [K12607]
* dcp1a (120803560): mRNA-decapping enzyme 1A [K12610; EC 3.-.-.-]
* dcp1b (120800966): mRNA-decapping enzyme 1B [K12611; EC 3.-.-.-]
* dcp2 (120806786): mRNA-decapping enzyme subunit 2 [K12613; EC 3.6.1.62]
* ddx61 (120784296): ATP-dependent RNA helicase DDX6/DHH1 [K12614; EC 5.6.2.7]
* 120786925: ATP-dependent RNA helicase DDX6/DHH1 [K12614; EC 5.6.2.7]
* ddx6 (120791975): ATP-dependent RNA helicase DDX6/DHH1 [K12614; EC 5.6.2.7]
* edc3 (120793698): enhancer of mRNA-decapping protein 3 [K12615]
* 120796351: enhancer of mRNA-decapping protein 3 [K12615]
* edc4 (120792834): enhancer of mRNA-decapping protein 4 [K12616]
* patl1 (120800002): DNA topoisomerase 2-associated protein PAT1 [K12617]
* xrn1 (120799153): 5'-3' exoribonuclease 1 [K12618; EC 3.1.13.-]
* xrn2 (120789285): 5'-3' exoribonuclease 2 [K12619; EC 3.1.13.-]
* lsm1 (120805135): U6 snRNA-associated Sm-like protein LSm1 [K12620]
* lsm2 (120790881): smx5 [K12621]
* lsm3 (120783449): snRNA-associated Sm-like protein LSm3 [K12622]
* lsm4 (120790481): U6 snRNA-associated Sm-like protein LSm4 [K12623]
* lsm5 (120790110): U6 snRNA-associated Sm-like protein LSm5 isoform X1 [K12624]
* lsm6 (120799780): U6 snRNA-associated Sm-like protein LSm6 [K12625]
* lsm7 (120790851): U6 snRNA-associated Sm-like protein LSm7 [K12626]
* lsm8 (120797731): LSM8 homolog, U6 small nuclear RNA associated [K12627]
* 120784333: polyadenylate-binding protein 1A [K13126]
* 120786237: polyadenylate-binding protein 1 isoform X1 [K13126]
* pabpc4 (120795824): polyadenylate-binding protein 4 isoform X1 [K13126]
* 120804517: embryonic polyadenylate-binding protein-like isoform X1 [K13126]
* dhx36 (120791501): ATP-dependent RNA helicase DHX36 [K14442; EC 5.6.2.6]
* si:dkey-79d12.5 (120783789): protein Tob/BTG [K14443]
* 120785906: protein Tob/BTG [K14443]
* tob1a (120786178): protein Tob/BTG [K14443]
* tob1b (120794758): protein Tob/BTG [K14443]
* btg1 (120799952): protein Tob/BTG [K14443]
* btg3 (120802190): protein Tob/BTG [K14443]
* btg4 (120803154): protein Tob/BTG [K14443]
* zgc:103759 (120804372): U8 snoRNA-decapping enzyme [K16855; EC 3.6.1.62, 3.6.1.64]
* dis3l (120797322): DIS3-like exonuclease 1 [K18681; EC 3.1.13.-]
